Pathway: Phenylalanine, tyrosine and tryptophan biosynthesis - Jeotgalibaca porci
KEGG pathway jpo00400
Organism: Jeotgalibaca porci (Prokaryotes > Bacteria > Bacilli > Jeotgalibaca)
Genes are placed on KEGG's reference pathway by orthology. The organism may not use every step.
Class: Metabolism > Amino acid metabolism

Shikimate pathway, phosphoenolpyruvate + erythrose-4P => chorismate (module M00022, partly present)
1) Phosphoenolpyruvate + D-Erythrose 4-phosphate => 2-Dehydro-3-deoxy-D-arabino-heptonate 7-phosphate. Phosphoenolpyruvate + D-Erythrose 4-phosphate + H2O <=> 2-Dehydro-3-deoxy-D-arabino-heptonate 7-phosphate + Orthophosphate (R01826, EC 2.5.1.54). Catalysed by 3-deoxy-7-phosphoheptulonate synthase: G7058_08785; 3-deoxy-7-phosphoheptulonate synthase: aroF (G7058_01465).
2) 2-Dehydro-3-deoxy-D-arabino-heptonate 7-phosphate => 3-Dehydroquinate. 2-Dehydro-3-deoxy-D-arabino-heptonate 7-phosphate <=> 3-Dehydroquinate + Orthophosphate (R03083, EC 4.2.3.4). Catalysed by 3-dehydroquinate synthase: aroB (G7058_01460).
3) 3-Dehydroquinate <=> 3-Dehydroshikimate. 3-Dehydroquinate <=> 3-Dehydroshikimate + H2O (R03084, EC 4.2.1.10). Catalysed by 3-dehydroquinate dehydratase II: aroQ (G7058_01485).
4) 3-Dehydroshikimate <=> Shikimate. Reaction R02413. No gene is listed for this step.
5) Shikimate => Shikimate 3-phosphate. ATP + Shikimate <=> ADP + Shikimate 3-phosphate (R02412, EC 2.7.1.71). Catalysed by shikimate kinase: G7058_01480.
6) Shikimate 3-phosphate <=> 5-O-(1-Carboxyvinyl)-3-phosphoshikimate. Phosphoenolpyruvate + Shikimate 3-phosphate <=> Orthophosphate + 5-O-(1-Carboxyvinyl)-3-phosphoshikimate (R03460, EC 2.5.1.19). Catalysed by 3-phosphoshikimate 1-carboxyvinyltransferase: aroA (G7058_01455).
7) 5-O-(1-Carboxyvinyl)-3-phosphoshikimate => Chorismate. 5-O-(1-Carboxyvinyl)-3-phosphoshikimate <=> Chorismate + Orthophosphate (R01714, EC 4.2.3.5). Catalysed by chorismate synthase: aroC (G7058_01450).

Tyrosine biosynthesis, chorismate => HPP => tyrosine (module M00025, partly present)
1) Chorismate <=> Prephenate (R01715, EC 5.4.99.5). Catalysed by chorismate mutase: G7058_01445.
2) Prephenate <=> 3-(4-Hydroxyphenyl)pyruvate. Prephenate + NAD+ <=> 3-(4-Hydroxyphenyl)pyruvate + CO2 + NADH + H+ (R01728, EC 1.3.1.12). Catalysed by prephenate dehydrogenase: G7058_09890.
3) 3-(4-Hydroxyphenyl)pyruvate <=> L-Tyrosine. Reaction R00734. No gene is listed for this step.

Compounds on the reference map, across all species
Phosphoenolpyruvate; L-Tryptophan; L-Phenylalanine; L-Tyrosine; Anthranilate; 5-Phospho-alpha-D-ribose 1-diphosphate; Phenylpyruvate; 3,4-Dihydroxybenzoate; Chorismate; Prephenate; D-Erythrose 4-phosphate; Quinate; D-Fructose 1,6-bisphosphate; L-Aspartate 4-semialdehyde; Indole; Shikimate; 3-Hydroxybenzoate; L-Arogenate; 3-Dehydroquinate; D-Fructose 1-phosphate; 3-(4-Hydroxyphenyl)pyruvate; 5-O-(1-Carboxyvinyl)-3-phosphoshikimate; 1-(2-Carboxyphenylamino)-1-deoxy-D-ribulose 5-phosphate; 3-Dehydroshikimate; Shikimate 3-phosphate; Indoleglycerol phosphate; N-(5-Phospho-D-ribosyl)anthranilate; 2-Dehydro-3-deoxy-D-arabino-heptonate 7-phosphate; 6-Deoxy-5-ketofructose 1-phosphate; 2-Amino-3,7-dideoxy-D-threo-hept-6-ulosonic acid; L-Homophenylalanine; 2-Oxo-4-phenylbutyric acid; 2-Benzylmalic acid; 3-Benzylmalic acid; (4R,5R)-4,5-Dihydroxycyclohexa-1(6),2-diene-1-carboxylate

Related pathways
- Glycolysis / Gluconeogenesis; Pentose phosphate pathway; Ubiquinone and other terpenoid-quinone biosynthesis; Tyrosine metabolism; Phenylalanine metabolism; Benzoate degradation; Tryptophan metabolism; Carbon fixation by Calvin cycle; Folate biosynthesis
